Organism: Reinekea thalattae. Proteins placed by automatic annotation (unreviewed entries).

Member: preQ1 synthase (EC 1.7.1.13). Genes: queF (FME95_05145, A0A5C8ZDG6)
  7-aminomethyl-7-carbaguanine + 2 NADP(+) = 7-cyano-7-carbaguanine + 2 NADPH + 3 H(+) [RHEA:13409]
Member: tRNA-guanosine(34) preQ1 transglycosylase (EC 2.4.2.29). Genes: tgt (FME95_11385, A0A5C8Z1Q1)
  7-aminomethyl-7-carbaguanine + guanosine(34) in tRNA = 7-aminomethyl-7-carbaguanosine(34) in tRNA + guanine [RHEA:24104]
Member: S-adenosylmethionine:tRNA ribosyltransferase-isomerase (EC 2.4.99.17). Genes: queA (FME95_11390, A0A5C8Z4K3)
  7-aminomethyl-7-carbaguanosine(34) in tRNA + S-adenosyl-L-methionine = epoxyqueuosine(34) in tRNA + adenine + L-methionine + 2 H(+) [RHEA:32155]
Member: epoxyqueuosine reductase (EC 1.17.99.6). Genes: queG (FME95_06195, A0A5C8Z7Q9)
  epoxyqueuosine(34) in tRNA + AH2 = queuosine(34) in tRNA + A + H2O [RHEA:32159]

Pathway: tRNA-queuosine biosynthesis (trna modification) in Reinekea thalattae.
